Polypeptide chain elongation in Callipepla squamata

Class: Protein biosynthesis. Proteins placed by automatic annotation (unreviewed entries).

Member: protein-synthesizing GTPase (EC 3.6.5.3). Genes: GFM1 (ASZ78_000359, A0A226N6G7)
  GTP + H2O = GDP + phosphate + H(+) [RHEA:19669]
